Siroheme biosynthesis in Halogeometricum borinquense DSM 11551

Class: Porphyrin-containing compound metabolism. Proteins placed by automatic annotation (unreviewed entries).

Sub-pathway: sirohydrochlorin from precorrin-2
Step 1 of 1: precorrin-2 dehydrogenase (EC 1.3.1.76). Genes: Hbor_07270 (E4NNH1)
  precorrin-2 + NAD(+) = sirohydrochlorin + NADH + 2 H(+) [RHEA:15613]
